beta-Lactam resistance - Rhizobium phaseoli
KEGG pathway rpha01501
Organism: Rhizobium phaseoli (Prokaryotes > Bacteria > Alphaproteobacteria > Rhizobium)
Projected from a reference pathway through KEGG orthologs, so not all of it need apply to this organism.
Class: Human Diseases > Drug resistance: antimicrobial

The beta-lactam antibiotics are the most widely used group of antibiotics, which exert their effect by interfering with the structural crosslinking of peptidoglycans in bacterial cell walls. Over the past decades, a rapid increase in the number of beta-lactam-resistant clinical isolates is observed. Bacterial resistance to beta-lactam antibiotics can be achieved by any of the following strategies: producing inactivating enzymes called beta-lactamases, altering the beta-lactam targets of penicillin-binding proteins (PBPs), reducing transport of beta-lactams into the periplasmic space via changes in porins, and using the mechanisms for exclusion of beta-lactams by way of efflux pumps. Resistance may result from intrinsic properties of organisms, through gene mutations, and through plasmid- and transposon-specified genes.

## Interactions and regulation (reference wiring, genes placed by orthology)
- UDPMurNAc(oyl-L-Ala-D-gamma-Glu-L-Lys-D-Ala-D-Ala) inhibits ampR.
- ampR represses expression of ampC.
- nagZ/AMC79_PB00267 [nagZ] indirectly inhibits ampR.
- ampC inhibits beta-Lactam antibiotics.
- beta-Lactam antibiotics inhibits mrcA group (mrcA, AMC79_CH00187 [mrcA], AMC79_CH01315 [mrcA], AMC79_CH01166 [mrcA]), AMC79_CH03016 [ftsI] and the complex of AMC79_CH03577 [acrB] + mdtE.
- beta-Lactam antibiotics indirectly activates oppA group (oppA, oppB, oppC, oppD, oppF).
- oppA group indirectly activates nagZ/AMC79_PB00267 [nagZ].
- blaP inhibits beta-Lactam antibiotics.

## Genes
- nagZ (AMC79_CH01947): beta-N-acetylhexosaminidase [K01207; EC 3.2.1.52]
- AMC79_PB00267: glycoside hydrolase family 3 protein [K01207; EC 3.2.1.52]
- ampR (AMC79_CH03358): LysR family transcriptional activator AmpR [K17850]
- ampC (AMC79_CH03359): beta-lactamase [K01467; EC 3.5.2.6]
- oppA (AMC79_CH03256): oligopeptide ABC transporter substrate-binding protein OppA [K15580]
- oppB (AMC79_CH03257): oligopeptide ABC transporter permease protein OppB [K15581]
- oppC (AMC79_CH03258): oligopeptide ABC transporter permease protein OppC [K15582]
- oppD (AMC79_CH03259): oligopeptide ABC transporter ATP-binding protein OppD [K15583]
- oppF (AMC79_CH03260): oligopeptide ABC transporter ATP-binding protein OppF [K10823]
- blaP (AMC79_CH01267): beta-lactamase [K17836; EC 3.5.2.6]
- mdtE (AMC79_CH03576): multidrug resistance protein MdtE [K03585]
- AMC79_CH03577: acriflavine resistance protein [K18138]
- mrcA (AMC79_CH01684): penicillin-binding protein 1A [K05366; EC 2.4.99.28, 3.4.16.4]
- AMC79_CH00187: penicillin binding protein 1A [K05366; EC 2.4.99.28, 3.4.16.4]
- AMC79_CH01315: penicillin binding protein 1A [K05366; EC 2.4.99.28, 3.4.16.4]
- AMC79_CH01166: penicillin binding protein 1A [K05366; EC 2.4.99.28, 3.4.16.4]
- AMC79_CH03016: cell division FtsI/penicillin-binding protein [K03587; EC 3.4.16.4]

## Related pathways
- Peptidoglycan biosynthesis
